GRMZM2G030710 targets
Zea mays, PlantRegMap

Family: ARF
Method: promoter motif matches that lie in conserved elements or pass the FunTFBS conservation filter

Targets with a functional binding site (FunTFBS) (1):
AC233933.1_FG001

Targets with a motif in a conserved element (13):
GRMZM2G037226, GRMZM2G573052, GRMZM2G330302, GRMZM5G853281, GRMZM2G517075, GRMZM5G820503, GRMZM2G069687, GRMZM2G037461, GRMZM2G085266, GRMZM5G844331, GRMZM2G076276, GRMZM2G434301, GRMZM2G144245
